L-serine biosynthesis in Parabacteroides chinchillae

Class: Amino-acid biosynthesis. Proteins placed by automatic annotation (unreviewed entries).

Sub-pathway: L-serine from 3-phospho-D-glycerate
Step 2 of 3: phosphoserine transaminase (EC 2.6.1.52). Genes: serC (SAMN05444001_101253, A0A8G2BTW0)
  O-phospho-L-serine + 2-oxoglutarate = 3-phosphooxypyruvate + L-glutamate [RHEA:14329]
  4-(phosphooxy)-L-threonine + 2-oxoglutarate = (R)-3-hydroxy-2-oxo-4-phosphooxybutanoate + L-glutamate [RHEA:16573]
Step 3 of 3: phosphoserine phosphatase (EC 3.1.3.3). Genes: SAMN05444001_102228 (A0A8G2F3G3)
  O-phospho-L-serine + H2O = L-serine + phosphate [RHEA:21208]
  O-phospho-D-serine + H2O = D-serine + phosphate [RHEA:24873]
